Glutamate metabolism in Salibacterium qingdaonense CGMCC 1 6134
Subsystem of EMBL GEMs Salibacterium qingdaonense CGMCC 1 6134, a genome-scale metabolic model of Salibacterium qingdaonense CGMCC 1 6134. It holds 5 reactions and 7 genes.
The model file names no subsystems; reactions are grouped by the subsystem or pathway that their identifiers have in BiGG, VMH, KEGG or MetaCyc, so a group may be only a fragment of its pathway.

reaction | equation | compartment | EC | gene rule | PMID
Glutamine synthetase | ATP + L-Glutamate + Ammonium -> ADP + L-Glutamine + H+ + Phosphate | cytosol | 6.3.1.2 | WP_090926038.1 | -
Glutaminase | L-Glutamine + H2O -> L-Glutamate + Ammonium | cytosol | 6.3.5.5 | WP_090925483.1 | -
Glutamate dehydrogenase  NAD | L-Glutamate + H2O + Nicotinamide adenine dinucleotide -> 2-Oxoglutarate + H+ + Nicotinamide adenine dinucleotide - reduced + Ammonium | cytosol | 1.4.1.4 | WP_090925385.1 or WP_090926988.1 | -
Glutamate dehydrogenase (NADP) | L-Glutamate + H2O + Nicotinamide adenine dinucleotide phosphate <-> 2-Oxoglutarate + H+ + Nicotinamide adenine dinucleotide phosphate - reduced + Ammonium | cytosol | 1.4.1.4 | WP_090926988.1 or WP_090927922.1 | -
Glutamate synthase (NADPH) | 2-Oxoglutarate + L-Glutamine + H+ + Nicotinamide adenine dinucleotide phosphate - reduced -> 2 L-Glutamate + Nicotinamide adenine dinucleotide phosphate | cytosol | 1.4.1.13 | WP_090925924.1 and WP_090925925.1 | -

Genes: WP_090926038.1, WP_090925385.1, WP_090926988.1, WP_090927922.1, WP_090925483.1, WP_090925924.1, WP_090925925.1